Pathway: Sulfur metabolism - Blastochloris viridis
KEGG pathway bvr00920
Organism: Blastochloris viridis (Prokaryotes > Bacteria > Alphaproteobacteria > Blastochloris)
Derived from the reference map by orthology, which does not show that the pathway is active here.
Class: Metabolism > Energy metabolism

Sulfur is an essential element for life and the metabolism of organic sulfur compounds plays an important role in the global sulfur cycle. Sulfur occurs in various oxidation states ranging from +6 in sulfate to -2 in sulfide (H2S). Sulfate reduction can occur in both an energy consuming assimilatory pathway and an energy producing dissimilatory pathway. The assimilatory pathway, which is found in a wide range of organisms, produces reduced sulfur compounds for the biosynthesis of S-containing amino acids and does not lead to direct excretion of sulfide. In the dissimilatory pathway, which is restricted to obligatory anaerobic bacterial and archaeal lineages, sulfate (or sulfur) is the terminal electron acceptor of the respiratory chain producing large quantities of inorganic sulfide. Both pathways start from the activation of sulfate by reaction with ATP to form adenylyl sulfate (APS). In the assimilatory pathway APS is converted to 3'-phosphoadenylyl sulfate (PAPS) and then reduced to sulfite, and sulfite is further reduced to sulfide by the assimilatory sulfite reductase. In the dissimilatory pathway APS is directly reduced to sulfite, and sulfite is further reduced to sulfide by the dissimilatory sulfite reductase. The capacity for oxidation of sulfur is quite widespread among bacteria and archaea, comprising phototrophs and chemolithoautotrophs. The SOX (sulfur-oxidation) system is a well-known sulfur oxidation pathway and is found in both photosynthetic and non-photosynthetic sulfur-oxidizing bacteria. Green sulfur bacteria and purple sulfur bacteria carry out anoxygenic photosynthesis with reduced sulfur compounds such as sulfide and elemental sulfur, as well as thiosulfate (in some species with the SOX system), as the electron donor for photoautotrophic growth. In some chemolithoautotrophic sulfur oxidizers (such as Thiobacillus denitrificans), it has been suggested that dissimilatory sulfur reduction enzymes operate in the reverse direction, forming a sulfur oxidation pathway from sulfite to APS and then to sulfate.

Cysteine biosynthesis, serine => cysteine (module M00021, complete in this genome):
1) L-Serine => O-Acetyl-L-serine. L-Serine + Acetyl-CoA <=> O-Acetyl-L-serine + CoA (R00586, EC 2.3.1.30). Catalysed by serine O-acetyltransferase: BVIR_1349, BVIR_2121.
2) O-Acetyl-L-serine + Hydrogen sulfide => L-Cysteine. O-Acetyl-L-serine + Hydrogen sulfide <=> L-Cysteine + Acetate (R00897, EC 2.5.1.47). Catalysed by cysteine synthase: BVIR_2050, BVIR_3190.

Assimilatory sulfate reduction, sulfate => H2S (module M00176, partly present):
1) Sulfate <=> Adenylyl sulfate. ATP + Sulfate <=> Diphosphate + Adenylyl sulfate (R00529, EC 2.7.7.4). Catalysed by bifunctional enzyme CysN/CysC: BVIR_2052, BVIR_3034; sulfate adenylyltransferase subunit 2: BVIR_2053, BVIR_3033.
2) Adenylyl sulfate => 3'-Phosphoadenylyl sulfate. ATP + Adenylyl sulfate <=> ADP + 3'-Phosphoadenylyl sulfate (R00509, EC 2.7.1.25). Catalysed by bifunctional enzyme CysN/CysC: BVIR_2052, BVIR_3034.
3) 3'-Phosphoadenylyl sulfate => Sulfite. Thioredoxin + 3'-Phosphoadenylyl sulfate <=> Thioredoxin disulfide + Sulfite + Adenosine 3',5'-bisphosphate (R02021, EC 1.8.4.8). Catalysed by phosphoadenosine phosphosulfate reductase: BVIR_2055.
4) Sulfite <=> Hydrogen sulfide. Hydrogen sulfide + 3 NADP+ + 3 H2O <=> Sulfite + 3 NADPH + 3 H+ (R00858, EC 1.8.1.2). Catalysed by sulfite reductase (NADPH) hemoprotein beta-component: BVIR_2056.

Dimethylsulfoniopropionate (DMSP) degradation, demethylation pathway, DMSP => methanethiol (module M00990, partly present):
1) S,S-Dimethyl-beta-propiothetin => 3-(Methylthio)propanoate. Reaction R10333. No gene is listed for this step.
2) 3-(Methylthio)propanoate => 3-(Methylthio)propanoyl-CoA. Reaction R10820. No gene is listed for this step.
3) 3-(Methylthio)propanoyl-CoA => 3-(Methylthio)acryloyl-CoA. 3-(Methylthio)propanoyl-CoA + Acceptor <=> 3-(Methylthio)acryloyl-CoA + Reduced acceptor (R11130, EC 1.3.99.41). Catalysed by 3-(methylsulfanyl)propanoyl-CoA dehydrogenase: BVIR_1676, BVIR_2155.
4) 3-(Methylthio)acryloyl-CoA => Methanethiol + Acetaldehyde. 3-(Methylthio)acryloyl-CoA + 2 H2O <=> Acetaldehyde + Methanethiol + CoA + CO2 (R10936, EC 4.2.1.155). Catalysed by (methylthio)acryloyl-CoA hydratase: BVIR_1682.

Further reactions:
  Thiosulfate => Sulfate. Thiosulfate + 5 H2O + 8 Ferricytochrome c <=> 2 Sulfate + 8 Ferrocytochrome c + 10 H+ (R10151). Catalysed by sulfur-oxidizing protein SoxY: BVIR_2064; sulfur-oxidizing protein SoxZ: BVIR_2063.
  Hydrogen sulfide => Sulfur. Hydrogen sulfide + 2 Ferricytochrome c <=> Sulfur + 2 Ferrocytochrome c + 2 H+ (R09499, EC 1.8.2.3). Catalysed by sulfide dehydrogenase [flavocytochrome c] flavoprotein chain: BVIR_2065; cytochrome subunit of sulfide dehydrogenase: BVIR_2066.
  3'-Phosphoadenylyl sulfate => Adenylyl sulfate. 3'-Phosphoadenylyl sulfate + H2O <=> Adenylyl sulfate + Orthophosphate (R00508, EC 3.1.3.7). Catalysed by 3'(2'), 5'-bisphosphate nucleotidase: BVIR_471.
  O-Succinyl-L-homoserine + Hydrogen sulfide => Succinate + L-Homocysteine. O-Succinyl-L-homoserine + Hydrogen sulfide <=> L-Homocysteine + Succinate (R01288, EC 2.5.1.-). Catalysed by O-succinylhomoserine sulfhydrylase: BVIR_2513.
  Hydrogen sulfide => Polysulfide. n Hydrogen sulfide + n Quinone <=> Polysulfide + n Hydroquinone (R10152, EC 1.8.5.4). Catalysed by sulfide:quinone oxidoreductase: BVIR_2133.
  Thiosulfate => Sulfite. Thiosulfate + Cyanide ion <=> Sulfite + Thiocyanate (R01931, EC 2.8.1.1). Catalysed by thiosulfate/3-mercaptopyruvate sulfurtransferase: BVIR_1534.
  L-Homoserine => O-Succinyl-L-homoserine. Succinyl-CoA + L-Homoserine <=> CoA + O-Succinyl-L-homoserine (R01777, EC 2.3.1.46). Catalysed by homoserine O-acetyltransferase/O-succinyltransferase: BVIR_158.

Other genes on the map:
  BVIR_1816: Sulfate-binding protein precursor [K23163]
  BVIR_1815: Sulfate transport system permease protein CysT [K02046]
  BVIR_1814: Sulfate transport system permease protein CysW [K02047]
  BVIR_2059: Sulfate/thiosulfate import ATP-binding protein CysA [K02045; EC 7.3.2.3]
  BVIR_2298: Sulfate/thiosulfate import ATP-binding protein CysA [K02045; EC 7.3.2.3]
  BVIR_1584: NMT1/THI5 like protein [K15553]
  BVIR_2068: NMT1/THI5 like protein [K15553]
  BVIR_2070: Putative aliphatic sulfonates-binding protein precursor [K15553]
  BVIR_1585: Bicarbonate transport system permease protein CmpB [K15554]
  BVIR_2078: Bicarbonate transport system permease protein CmpB [K15554]
  BVIR_1586: Aliphatic sulfonates import ATP-binding protein SsuB [K15555; EC 7.6.2.14]
  BVIR_2077: Aliphatic sulfonates import ATP-binding protein SsuB [K15555; EC 7.6.2.14]

Modules complete in this genome:
  Cysteine biosynthesis, serine => cysteine (M00021)
  Sulfide oxidation, sulfide => sulfur (M00985)
